Pathway: Biosynthesis of various antibiotics - Edwardsiella ictaluri
KEGG pathway eic00998
Organism: Edwardsiella ictaluri (Prokaryotes > Bacteria > Enterobacteria > Edwardsiella)
The steps and any description are KEGG's general ones. This genome's genes are matched to them by orthology.
Class: Metabolism > Biosynthesis of other secondary metabolites

## Reactions
* Anthraniloyl-CoA => 2-Methylquinolin-4-ol. Anthraniloyl-CoA + 2 Malonyl-CoA <=> 2-Methylquinolin-4-ol + 3 CO2 + 3 CoA (R12049, EC 2.3.1.-). Catalysed by acyl carrier protein: NT01EI_2368.
* Phosphoenolpyruvate <=> 3-Phosphonopyruvate (R00661, EC 5.4.2.9). Catalysed by phosphoenolpyruvate phosphomutase: NT01EI_2703.
* 3-Phosphonopyruvate => Phosphonoacetaldehyde. 3-Phosphonopyruvate <=> Phosphonoacetaldehyde + CO2 (R04053, EC 4.1.1.82). Catalysed by phosphonopyruvate decarboxylase: NT01EI_2702.
